Fatty acid beta-oxidation in Amycolatopsis umgeniensis

Class: Lipid metabolism. Proteins placed by automatic annotation (unreviewed entries).

Member: 3-hydroxyacyl-CoA dehydrogenase (EC 1.1.1.35). Genes: HDA45_002716 (A0A841AUS9), HDA45_007028 (A0A841BDG2)
  a (3S)-3-hydroxyacyl-CoA + NAD(+) = a 3-oxoacyl-CoA + NADH + H(+) [RHEA:22432]
Other members. Genes: HDA45_008021 (A0A841BHF9)
